Organism: Erigeron canadensis
Source: MapMan bin assignment (PLAZA 5.0)

Genes assigned to this bin (1):
- ECA236G5107

MapMan bin: Chromatin organisation > nucleosome remodeling > ISWI chromatin remodeling complexes > ISWI-CRA complex > component FHA
Identifier: 12.4.2.3.3
Parent bin: Chromatin organisation > nucleosome remodeling > ISWI chromatin remodeling complexes > ISWI-CRA complex
